Target: Tafa5
Organism: Mus musculus (translated from human by orthology)
Evidence: text mining, prediction, high-throughput screens or automatic expansion of pathway diagrams; not curated as such by hand
Identifier: Q91WE9
Protein name: Chemokine-like protein TAFA-5

Text-mined or predicted regulation:
- Transcription factors without a cited paper, each regulates transcription of Tafa5: Ascl1, Clock, Hsf1, Klf9, Mbd2, Nr2f1 [ReMap, DoRothEA confidence D]; Cebpa, E2f1, Egr1, Esr1, Fos, Foxa1, Foxp1, Gata3, Hnf4a, Prdm14, Stat1, Tal1, Tfap2c, Tp53, Znf263 [PAZAR, DoRothEA confidence D]; Ctcf, Mitf [PAZAR, ReMap, DoRothEA confidence B]; Myc [ENCODE-proximal]; Sox2 [ARACNe-GTEx, PAZAR, DoRothEA confidence D]